Butanoate metabolism in Microbacterium laevaniformans
Subsystem of 36807.3 (emmamglass/ProbioticsAndWomensHealth), a genome-scale metabolic model of Microbacterium laevaniformans. It holds 4 reactions and 4 genes.
The model file names no subsystems; reactions are grouped by the subsystem or pathway that their identifiers have in BiGG, VMH, KEGG or MetaCyc, so a group may be only a fragment of its pathway.
The model names genes by KEGG entries, such as sphb:EP837_03326. These are probably homologs, not this organism's own genes.

- (S,S)-2,3-Butanediol + NAD <-> NADH + H+ + ACTN in the cytosol. (S,S)-Butane-2,3-diol:NAD+ oxidoreductase (EC 1.1.1.76), encoded by sphb:EP837_03326 or rpx:Rpdx1_2744.
- ACTN + NAD <-> DTYL + NADH + H+ in the cytosol. Acetoin:NAD+ oxidoreductase (EC 1.1.1.-, 1.1.1.304, 1.1.1.5), encoded by sphb:EP837_03326 or rpx:Rpdx1_2744.
- H+ + (2S)-2-hydroxy-2-methyl-3-oxobutanoate -> (-)-acetoin + CO2 in the cytosol. (S)-2-Hydroxy-2-Methyl-3-Oxobutanoate Carboxy-Lyase (EC 4.1.1.5), encoded by mhos:CXR34_05935.
- Butanal + NAD + CoA <-> NADH + H+ + Butyryl-CoA in the cytosol. butanal dehydrogenase (EC 1.2.1.10, 1.2.1.57, 1.2.1.87), encoded by mhos:CXR34_11950.